Organism: Prasinoderma coloniale
Source: MapMan bin assignment (PLAZA 5.0)

Betaine-aldehyde dehydrogenase (1):
PRCOL_00001566

MapMan bin: Secondary metabolism > betaines > glycinebetaine biosynthesis
Identifier: 9.3.1
Parent bin: Secondary metabolism > betaines
Child terms with annotated genes: Secondary metabolism > betaines > glycinebetaine biosynthesis > betaine-aldehyde dehydrogenase (1)
